Pathway: IL-17 signaling pathway - Arvicanthis niloticus (African grass rat)
KEGG pathway anu04657
Organism: Arvicanthis niloticus (African grass rat) (Eukaryotes > Animals > Mammals > Rodents)
Derived from the reference map by orthology, which does not show that the pathway is active here.
Class: Organismal Systems > Immune system

The interleukin 17 (IL-17) family, a subset of cytokines consisting of IL-17A-F, plays crucial roles in both acute and chronic inflammatory responses. IL-17A, the hallmark cytokine of the newly defined T helper 17 (TH17) cell subset, has important roles in protecting the host against extracellular pathogens, but also promotes inflammatory pathology in autoimmune disease, whereas IL-17F is mainly involved in mucosal host defense mechanisms. IL-17E (IL-25) is an amplifier of Th2 immune responses. IL-17C has biological functions similar to those of IL-17A. The functions of IL-17B and IL-17D remain largely elusive. The IL-17 family signals via their correspondent receptors and activates downstream pathways that include NF-kappaB, MAPKs and C/EBPs to induce the expression of antimicrobial peptides, cytokines and chemokines. The receptor proximal adaptor Act1 (an NF-kappaB activator 1) is considered as the master mediator in IL-17A signaling. It is likely that Act1 is a common signal adaptor also shared by other members mediated signalings in this family.

## Interactions and regulation (reference wiring, genes placed by orthology)
Key: -> activation, -| inhibition, => induced expression, =| repressed expression, --- binding, -+- dissociation, ..> indirect effect, -/- lost interaction, ... state change.
Il25 -> the complex of Il17ra + Il17rb
the complex of Il17ra + Il17rb -> Tradd; the complex of Traf6 + Traf3ip2
Tradd -> Fadd
Fadd -> Casp3/Casp8
the complex of Traf6 + Traf3ip2 -> Nfkb1/Rela; Fos group (Fos, Fosb, Jun, Jund, Fosl1) (indirect effect)
Fos group => Il4; Il5; Il13; Ccl17; 117709858 [CCL11]
Nfkb1/Rela => Il4; Il5; Il13; Ccl17; 117709858 [CCL11]
Traf3ip2 -> Il17a; Il17ra
Il17a -> the complex of Il17ra + Il17rc
the complex of Il17ra + Il17rc -> Mapk3/Mapk1; Gsk3b (indirect effect)
the complex of Il17ra + Il17rc --- Traf3ip2
Traf3ip2 -> the complex of Traf5 + Traf2
Traf3ip2 -> Traf6 (ubiquitination)
Traf6 -> the complex of Map3k7 + Tab3 + Tab2; Cebpb
Traf6 -> Mapk12 group (Mapk12, Mapk11, Mapk14, Mapk13, Mapk8, Mapk9, Mapk3, Mapk1, Mapk6, Mapk4, Mapk7, Mapk15) (indirect effect)
the complex of Map3k7 + Tab3 + Tab2 -> the complex of Ikbkb + Chuk/117701914 [IKBKA] + Ikbkg (phosphorylation)
the complex of Ikbkb + Chuk/117701914 [IKBKA] + Ikbkg phosphorylates Nfkbia
Mapk12 group -> Fos group
Fos group => 117712876 [CXCL1_2_3]/117712987 [CXCL1_2_3]/117713027 [CXCL1_2_3]; 117712853 [CXCL5_6]; Cxcl10; 117709856 [CCL2]/117711484 [CCL2]; 117709857 [CCL7]; Ccl20; Il6; Tnf; Ptgs2; Csf3; Csf2; 117721925 [DEFB4]/117721950 [DEFB4]; Muc5ac/Muc5b; S100a8; 117707524 [S100A9]; Lcn2; 117699743 [MMP1] group (117699743 [MMP1], 117699745 [MMP1], 117699856 [MMP1], 143439570 [MMP1], 143439571 [MMP1], 143439703 [MMP1]); 117699631 [MMP3]/143439704 [MMP3]; Mmp9; Mmp13
Cebpb => 117712876 [CXCL1_2_3]/117712987 [CXCL1_2_3]/117713027 [CXCL1_2_3]; 117712853 [CXCL5_6]; Cxcl10; 117709856 [CCL2]/117711484 [CCL2]; 117709857 [CCL7]; Ccl20; Il6; Tnf; Ptgs2; Csf3; Csf2; 117721925 [DEFB4]/117721950 [DEFB4]; Muc5ac/Muc5b; S100a8; 117707524 [S100A9]; Lcn2; 117699743 [MMP1] group; 117699631 [MMP3]/143439704 [MMP3]; Mmp9; Mmp13
the complex of Traf5 + Traf2 -> Elavl1
the complex of Traf5 + Traf2 -| Srsf1
Gsk3b -| Cebpb (phosphorylation)
Mapk3/Mapk1 -| Cebpb (phosphorylation)
Traf3 -| the complex of Il17ra + Il17rc
the complex of Tnfaip3 + Anapc5 -| Traf6
the complex of Tnfaip3 + Anapc5 --- the complex of Il17ra + Il17rc
Tbk1 -| Traf3ip2 (phosphorylation)
Nfkb1/Rela => 117712876 [CXCL1_2_3]/117712987 [CXCL1_2_3]/117713027 [CXCL1_2_3]; 117712853 [CXCL5_6]; Cxcl10; 117709856 [CCL2]/117711484 [CCL2]; 117709857 [CCL7]; Ccl20; Il6; Tnf; Ptgs2; Csf3; Csf2; 117721925 [DEFB4]/117721950 [DEFB4]; Muc5ac/Muc5b; S100a8; 117707524 [S100A9]; Lcn2; 117699743 [MMP1] group; 117699631 [MMP3]/143439704 [MMP3]; Mmp9; Mmp13
Nfkb1/Rela -+- Nfkbia
Il17f -> the complex of Il17ra + Il17rc
Traf4 -| Traf3ip2
Ikbke -> Traf3ip2 (phosphorylation)
Usp25 -| Traf6; the complex of Traf5 + Traf2
Il17c -> the complex of Il17ra + Il17re
the complex of Il17ra + Il17re -> the complex of Traf6 + Traf3ip2
the complex of Traf6 + Traf3ip2 -> Nfkb1/Rela; Fos group (indirect effect)
Fos group => Il1b; Ifng
Nfkb1/Rela => Il1b; Ifng
Il17b -> Il17rb
Il17rb -> the complex of Traf6 + Traf3ip2
the complex of Traf6 + Traf3ip2 -> Nfkb1/Rela; Fos group (indirect effect)

## Genes
117699743: interstitial collagenase B-like [K01388; EC 3.4.24.7]
117699745: interstitial collagenase B [K01388; EC 3.4.24.7]
117699856: interstitial collagenase A [K01388; EC 3.4.24.7]
143439570: interstitial collagenase B-like [K01388; EC 3.4.24.7]
143439571: interstitial collagenase B [K01388; EC 3.4.24.7]
143439703: interstitial collagenase A [K01388; EC 3.4.24.7]
117699631: stromelysin-1 [K01394; EC 3.4.24.17]
143439704: stromelysin-1 [K01394; EC 3.4.24.17]
Mmp9 (117704142): matrix metalloproteinase-9 [K01403; EC 3.4.24.35]
Casp3 (117721984): caspase-3 [K02187; EC 3.4.22.56]
Fadd (117710030): FAS-associated death domain protein [K02373]
Nfkb1 (117707042): nuclear factor NF-kappa-B p105 subunit isoform X1 [K02580]
Gsk3b (117718295): glycogen synthase kinase-3 beta isoform X1 [K03083; EC 2.7.11.26]
Tnf (117724681): tumor necrosis factor isoform X1 [K03156]
Tradd (117723297): tumor necrosis factor receptor type 1-associated DEATH domain protein isoform X1 [K03171]
Traf2 (117710914): TNF receptor-associated factor 2 [K03173; EC 2.3.2.27]
Traf3 (117697234): TNF receptor-associated factor 3 [K03174]
Traf3 (143436754): TNF receptor-associated factor 3 [K03174]
Traf6 (117703656): TNF receptor-associated factor 6 [K03175; EC 2.3.2.27]
Anapc5 (143437750): anaphase-promoting complex subunit 5 isoform X1 [K03352]
117694347: LOW QUALITY PROTEIN: heat shock protein HSP 90-beta-like [K04079]
117695077: LOW QUALITY PROTEIN: heat shock protein HSP 90-beta-like [K04079]
Hsp90aa1 (117697557): heat shock protein HSP 90-alpha [K04079]
117721709: heat shock protein HSP 90-beta-like [K04079]
Hsp90ab1 (117722670): heat shock protein HSP 90-beta [K04079]
Hsp90aa1 (143436766): heat shock protein HSP 90-alpha [K04079]
Mapk3 (117693439): mitogen-activated protein kinase 3 [K04371; EC 2.7.11.24]
Mapk1 (117717711): mitogen-activated protein kinase 1 [K04371; EC 2.7.11.24]
Fos (117697448): proto-oncogene c-Fos [K04379]
Fos (143436951): protein c-Fos [K04379]
Casp8 (117704983): caspase-8 [K04398; EC 3.4.22.61]
Tab2 (117700141): TGF-beta-activated kinase 1 and MAP3K7-binding protein 2 [K04404]
Tab2 (143440143): TAK1-binding protein 2 [K04404]
Map3k7 (117698575): mitogen-activated protein kinase kinase kinase 7 isoform X1 [K04427; EC 2.7.11.25]
Map3k7 (143438461): mitogen-activated protein kinase kinase kinase 7 isoform X1 [K04427; EC 2.7.11.25]
Mapk8 (117705037): mitogen-activated protein kinase 8 isoform X1 [K04440; EC 2.7.11.24]
Mapk9 (117709966): mitogen-activated protein kinase 9 isoform X1 [K04440; EC 2.7.11.24]
Mapk12 (117718601): mitogen-activated protein kinase 12 isoform X1 [K04441; EC 2.7.11.24]
Mapk11 (117718602): mitogen-activated protein kinase 11 [K04441; EC 2.7.11.24]
Mapk14 (117724304): mitogen-activated protein kinase 14 isoform X1 [K04441; EC 2.7.11.24]
Mapk13 (117724423): mitogen-activated protein kinase 13 [K04441; EC 2.7.11.24]
Jun (117709069): transcription factor AP-1 [K04448]
Jund (117721921): transcription factor jun-D [K04449]
Mapk7 (117710519): mitogen-activated protein kinase 7 isoform X1 [K04464; EC 2.7.11.24]
117701914: inhibitor of nuclear factor kappa-B kinase subunit alpha-like [K04467; EC 2.7.11.10]
Chuk (117712831): inhibitor of nuclear factor kappa-B kinase subunit alpha isoform X1 [K04467; EC 2.7.11.10]
Fosl1 (117722204): fos-related antigen 1 [K04502]
Il1b (117704054): interleukin-1 beta isoform X1 [K04519]
Ifng (117696651): interferon gamma [K04687]
Ifng (143435727): interferon gamma [K04687]
Nfkbia (117717335): NF-kappa-B inhibitor alpha [K04734]
Rela (117722582): transcription factor p65 [K04735]
Il17ra (117715585): interleukin-17 receptor A isoform X1 [K05164]
Il17rb (117705835): interleukin 17 receptor B [K05165]
Il17rc (117715201): interleukin-17 receptor C isoform X1 [K05166]
Il17re (117715202): interleukin 17 receptor E [K05168]
Il6 (117720807): interleukin-6 [K05405]
Tbk1 (117696401): serine/threonine-protein kinase TBK1 [K05410; EC 2.7.11.10]
Tbk1 (143436253): serine/threonine-protein kinase TBK1 [K05410; EC 2.7.11.10]
Csf3 (117711638): granulocyte colony-stimulating factor [K05423]
Csf2 (117711918): granulocyte-macrophage colony-stimulating factor [K05427]
Il5 (117709822): interleukin-5 [K05428]
Il4 (117710319): interleukin-4 [K05430]
Il13 (117711969): interleukin-13 [K05435]
Il17a (117722669): interleukin-17A [K05489]
Il17b (117720020): interleukin 17B [K05490]
Il17c (117723517): interleukin 17C [K05491]
Il17d (117706302): interleukin 17D [K05492]
Il25 (117705136): interleukin 17E [K05493]
Il17f (117722679): interleukin 17F [K05494]
117712876: growth-regulated alpha protein isoform X1 [K05505]
117712987: C-X-C motif chemokine 2 [K05505]
117713027: C-X-C motif chemokine 3 [K05505]
117712853: C-X-C motif chemokine 5-like [K05506]
117709857: C-C motif chemokine 7 [K05509]
Mapk6 (117712539): mitogen-activated protein kinase 6 [K06855; EC 2.7.11.24]
Mapk4 (117720010): mitogen-activated protein kinase 4 isoform X1 [K06855; EC 2.7.11.24]
Ikbkb (117721547): inhibitor of nuclear factor kappa-B kinase subunit beta isoform X3 [K07209; EC 2.7.11.10]
Ikbkg (117695513): NF-kappa-B essential modulator isoform X1 [K07210]
Ikbke (117716315): inhibitor of nuclear factor kappa-B kinase subunit epsilon isoform X1 [K07211; EC 2.7.11.10]
Mmp13 (117699975): collagenase 3 [K07994; EC 3.4.24.-]
Fosb (117724393): protein FosB isoform X1 [K09029]
Hsp90b1 (117696239): endoplasmin [K09487]
Hsp90b1 (143436032): endoplasmin [K09487]
Traf4 (117711719): TNF receptor-associated factor 4 [K09848]
Traf5 (117716371): TNF receptor-associated factor 5 [K09849]
Cebpb (117702681): CCAAT/enhancer-binding protein beta [K10048]
Usp25 (117717764): ubiquitin carboxyl-terminal hydrolase 25 isoform X2 [K11849; EC 3.4.19.12]
Tnfaip3 (117701024): tumor necrosis factor alpha-induced protein 3 isoform X1 [K11859; EC 3.4.19.12]
Tnfaip3 (143441016): tumor necrosis factor alpha-induced protein 3 isoform X1 [K11859; EC 3.4.19.12]
Ptgs2 (117716475): prostaglandin G/H synthase 2 [K11987; EC 1.14.99.1]
Cxcl10 (117699623): C-X-C motif chemokine 10 [K12671]
Cxcl10 (143439862): C-X-C motif chemokine 10 [K12671]
Tab3 (117694849): TGF-beta-activated kinase 1 and MAP3K7-binding protein 3 [K12793]
Srsf1 (117710105): serine/arginine-rich splicing factor 1 [K12890]
Elavl1 (143438138): ELAV-like protein 1 [K13088]
Muc5ac (117720414): mucin-5AC [K13908]
Muc5b (117720500): mucin-5B [K13908]
117709856: C-C motif chemokine 2 [K14624]
117711484: C-C motif chemokine 12-like [K14624]
Ccl20 (117722742): LOW QUALITY PROTEIN: C-C motif chemokine 20 [K14625]
117709858: C-C motif chemokine 11 [K16597]
Mapk15 (117718900): mitogen-activated protein kinase 15 isoform X4 [K19603; EC 2.7.11.24]
Ccl17 (117722881): C-C motif chemokine 17 [K21083]
117721925: beta-defensin 4-like [K21100]
117721950: beta-defensin 3-like [K21100]
Traf3ip2 (117724415): adaptor protein CIKS [K21124]
S100a8 (117707536): protein S100-A8 [K21127]
117707524: protein S100-A9 [K21128]
Lcn2 (117703963): lipocalin 2 [K21129]
